Pathway: Protein digestion and absorption - Myotis brandtii (Brandt's bat)
KEGG pathway myb04974
Organism: Myotis brandtii (Brandt's bat) (Eukaryotes > Animals > Mammals > Chiroptera)
The steps and any description are KEGG's general ones. This genome's genes are matched to them by orthology.
Class: Organismal Systems > Digestive system

## Interactions and regulation (reference wiring, genes placed by orthology)
- Key: -> activation, -| inhibition, => induced expression, =| repressed expression, --- binding, -+- dissociation, ..> indirect effect, -/- lost interaction, ... state change.
- Hydrochloric acid -> 102253898 [PGA]

## Genes
- DPP4 (102253137): dipeptidyl peptidase 4 [K01278; EC 3.4.14.5]
- PRCP (102240105): prolylcarboxypeptidase [K01285; EC 3.4.16.2]
- CPB1 (102244805): carboxypeptidase B1 [K01291; EC 3.4.17.2]
- CPA2 (102252999): carboxypeptidase A2 [K01298; EC 3.4.17.15]
- CPB2 (102250791): carboxypeptidase B2 [K01300; EC 3.4.17.20]
- CTRB1 (102246722): chymotrypsinogen B1 [K01310; EC 3.4.21.1]
- 102256565: chymotrypsinogen 2 [K01310; EC 3.4.21.1]
- 102248102: anionic trypsin [K01312; EC 3.4.21.4]
- 102255810: cationic trypsin-3 [K01312; EC 3.4.21.4]
- PRSS2 (102260180): protease, serine 2 [K01312; EC 3.4.21.4]
- CELA3B (102258274): chymotrypsin like elastase family member 3B [K01345; EC 3.4.21.70]
- CELA2A (102250420): chymotrypsin-like elastase family member 2A [K01346; EC 3.4.21.71]
- MME (102259140): membrane metalloendopeptidase [K01389; EC 3.4.24.11]
- MEP1A (102251668): meprin A subunit alpha [K01395; EC 3.4.24.18]
- ATP1A3 (102242637): ATPase Na+/K+ transporting subunit alpha 3 [K01539; EC 7.2.2.13]
- ATP1A1 (102243691): ATPase Na+/K+ transporting subunit alpha 1 [K01539; EC 7.2.2.13]
- ATP1A4 (102243972): ATPase Na+/K+ transporting subunit alpha 4 [K01539; EC 7.2.2.13]
- ATP1A2 (102244267): ATPase Na+/K+ transporting subunit alpha 2 [K01539; EC 7.2.2.13]
- ATP1B4 (102243046): ATPase Na+/K+ transporting family member beta 4 [K01540]
- ATP1B3 (102244043): ATPase Na+/K+ transporting subunit beta 3 [K01540]
- ATP1B1 (102245478): ATPase Na+/K+ transporting subunit beta 1 [K01540]
- 102239232: potassium voltage-gated channel Isk-related subfamily E member 3 [K04897]
- KCNE3 (102242564): potassium voltage-gated channel Isk-related subfamily E member 3 [K04897]
- KCNK5 (102241152): potassium channel subfamily K member 5 [K04916]
- KCNN4 (102241646): potassium intermediate/small conductance calcium-activated channel subfamily N member 4 [K04945]
- KCNJ13 (102241724): potassium inwardly-rectifying channel subfamily J member 13 [K05006]
- SLC6A19 (102245862): solute carrier family 6 member 19 [K05334]
- SLC1A1 (102253607): solute carrier family 1 member 1 [K05612]
- SLC1A5 (102245265): solute carrier family 1 member 5 [K05616]
- 102250504: neutral amino acid transporter B(0) [K05616]
- SLC8A3 (102242099): solute carrier family 8 member A3 [K05849]
- SLC8A1 (102254673): solute carrier family 8 member A1 [K05849]
- 102253898: pepsin A-like [K06002; EC 3.4.23.1]
- COL1A2 (102253918): collagen type I alpha 2 chain [K06236]
- 102254069: collagen type I alpha [K06236]
- COL1A1 (102259707): collagen type I alpha 1 chain [K06236]
- COL4A6 (102242641): collagen type IV alpha 6 chain [K06237]
- COL4A2 (102243536): collagen type IV alpha 2 chain [K06237]
- COL4A3 (102248314): collagen type IV alpha 3 chain [K06237]
- COL4A4 (102249405): collagen type IV alpha 4 chain [K06237]
- COL4A1 (102249508): collagen type IV alpha 1 chain [K06237]
- COL4A5 (102256779): collagen type IV alpha 5 chain [K06237]
- COL6A2 (102245872): collagen type VI alpha 2 chain [K06238]
- COL6A1 (102251267): collagen type VI alpha 1 chain [K06238]
- COL6A6 (102254080): collagen type VI alpha 6 chain [K06238]
- COL6A5 (102255770): collagen type VI alpha 5 chain [K06238]
- 102256069: collagen alpha-4(VI) chain [K06238]
- COL6A3 (102257789): collagen type VI alpha 3 chain [K06238]
- SLC3A2 (102263968): solute carrier family 3 member 2 [K06519]
- COL18A1 (102251552): collagen type XVIII alpha 1 chain [K06823]
- COL17A1 (102254526): collagen type XVII alpha [K07603]
- COL9A2 (102243552): collagen type IX alpha 2 chain [K08131]
- COL9A3 (102251306): collagen type IX alpha 3 chain [K08131]
- COL9A1 (102258848): collagen type IX alpha 1 chain [K08131]
- COL12A1 (102241716): collagen type XII alpha [K08132]
- COL14A1 (102251015): collagen type XIV alpha [K08133]
- COL15A1 (102257515): collagen type XV alpha [K08135]
- SLC16A10 (102244903): solute carrier family 16 member 10 [K08187]
- MEP1B (102262211): meprin A subunit beta [K08606; EC 3.4.24.63]
- CPA1 (102254107): carboxypeptidase A1 [K08779; EC 3.4.17.1]
- CPA3 (102244500): carboxypeptidase A3 [K08780; EC 3.4.17.1]
- CTRL (102261908): chymotrypsin like [K09632; EC 3.4.21.-]
- ACE2 (102259026): angiotensin I converting enzyme 2 [K09708; EC 3.4.17.23]
- SLC9A3 (102239868): solute carrier family 9 member A3 [K12040]
- SLC7A8 (102253765): solute carrier family 7 member 8 [K13781]
- SLC7A7 (102261857): solute carrier family 7 member 7 [K13867]
- SLC7A9 (102260772): solute carrier family 7 member 9 [K13868]
- 102264048: b(0,+)-type amino acid transporter 1 [K13868]
- SLC15A1 (102260592): solute carrier family 15 member 1 [K14206]
- SLC38A2 (102260745): solute carrier family 38 member 2 [K14207]
- XPNPEP2 (102253402): X-prolyl aminopeptidase 2 [K14208; EC 3.4.11.9]
- SLC36A2 (102240018): solute carrier family 36 member 2 [K14209]
- SLC36A1 (102240328): solute carrier family 36 member 1 [K14209]
- SLC36A3 (102242968): solute carrier family 36 member 3 [K14209]
- SLC36A4 (102260009): solute carrier family 36 member 4 [K14209]
- SLC3A1 (102262366): solute carrier family 3 member 1 [K14210]
- ELN (102246477): elastin [K14211]
- COL13A1 (102248607): collagen type XIII alpha [K16617]
- COL7A1 (102256688): collagen type VII alpha [K16628]
- COL21A1 (102255557): collagen type XXI alpha [K16629]
- COL22A1 (102251349): collagen type XXII alpha [K16630]
- COL10A1 (102248118): collagen type X alpha [K19479]
- 102248763: collagen type II alpha [K19719]
- COL2A1 (102254720): collagen type II alpha 1 chain [K19719]
- COL3A1 (102263100): collagen type III alpha 1 chain [K19720]
- COL5A2 (102239818): collagen type V/XI/XXIV/XXVII, alpha [K19721]
- COL24A1 (102244652): collagen type V/XI/XXIV/XXVII, alpha [K19721]
- COL11A2 (102247161): collagen type V/XI/XXIV/XXVII, alpha [K19721]
- 102250919: collagen type V/XI/XXIV/XXVII, alpha [K19721]
- COL11A1 (102254923): collagen type V/XI/XXIV/XXVII, alpha [K19721]
- COL27A1 (102256356): collagen type V/XI/XXIV/XXVII, alpha [K19721]
- COL5A3 (102257150): collagen type V/XI/XXIV/XXVII, alpha [K19721]
- COL5A1 (102262288): collagen type V/XI/XXIV/XXVII, alpha [K19721]
- COL8A1 (102251185): collagen type VIII alpha [K23455]
- COL8A2 (102262488): collagen type VIII alpha [K23455]
- COL28A1 (102250049): collagen type XXVIII alpha 1 chain [K23619]
- COL16A1 (102261827): collagen type XVI alpha [K24339]
- COL19A1 (102259146): collagen type XIX alpha [K24340]
- COL23A1 (102262264): collagen type XXIII alpha [K24355]
- COL25A1 (102253598): collagen type XXV alpha [K24356]
- COL20A1 (102246323): collagen type XX alpha [K24357]
- COL26A1 (102250481): collagen type XXVI alpha (EMI domain-containing protein 2) [K24358]
